# External stimuli response > pathogen > effector-triggered immunity (ETI) network > RIN4-RPM1 immune signalling > regulatory protein (GCN4) of RIN4 activity

Organism: Zea mays
Source: MapMan bin assignment (MapMan store resource 537)

Genes assigned to this bin (2):
- LOC103632020 (ABC transporter F family member 4)
- LOC100382096 (uncharacterized LOC100382096)

Identifier: 26.9.2.2.4
Parent bin: External stimuli response > pathogen > effector-triggered immunity (ETI) network > RIN4-RPM1 immune signalling
